Phospholipid biosynthesis in Chloroherpeton thalassium ATCC 35110

Genome GCF_000020525.1 (Chlorobiota); 6 of 8 orthologous groups present.

- PlsC, 1-acyl-sn-glycerol-3-phosphate acyltransferase (COG0204; EC 2.3.1.51): CTHA_RS01715 (WP_012498888.1, 256 aa), CTHA_RS05585 (WP_012499618.1, 252 aa), CTHA_RS07970 (WP_211204010.1, 227 aa), CTHA_RS13430 (WP_012501110.1, 189 aa)
- CdsA, CDP-diglyceride synthetase (COG0575; EC 2.7.7.41): CTHA_RS00055 (WP_012498568.1, 271 aa)
- Psd, Phosphatidylserine decarboxylase (COG0688; EC 4.1.1.65): CTHA_RS01690 (WP_012498884.1, 213 aa), CTHA_RS14550 (WP_012499893.1, 585 aa)
- PgsA, Phosphatidylglycerophosphate synthase (COG0558; EC 2.7.8.5): CTHA_RS04445 (WP_041468266.1, 205 aa), CTHA_RS09390 (WP_012500333.1, 185 aa)
- PgpA, Phosphatidylglycerophosphatase A (COG1267; EC 3.1.3.27): CTHA_RS04440 (WP_012499403.1, 155 aa)
- PgpB, Membrane-associated phospholipid phosphatase (COG0671; EC 3.1.3.27): CTHA_RS00125 (WP_169304679.1, 254 aa), CTHA_RS03415 (WP_012499218.1, 239 aa), CTHA_RS14195 (WP_012501260.1, 206 aa)
Not found in this genome: PlsB (COG2937), Cls (COG1502)
